Organism: Mus musculus (translated from human by orthology)
Evidence: text mining, prediction, high-throughput screens or automatic expansion of pathway diagrams; not curated as such by hand

Text-mined or predicted regulation:
1. Ar (Androgen receptor) induces transcription of [this gene product] [ExTRI; PMID 22167351]
2. Irf1 (Interferon regulatory factor 1) induces transcription of [this gene product] [GEREDB; PMID 19628072]
3. Max (Protein max) induces transcription of [this gene product] [ExTRI; PMID 20454512]
4. Mxd1 induces transcription of [this gene product] [ExTRI; PMID 20454512]
5. Myc (Myc proto-oncogene protein) induces transcription of [this gene product] [ExTRI; PMID 20454512]
6. Zfp160 induces transcription of [this gene product] [ExTRI; PMID 12367739]
7. Transcription factors without a cited paper, each regulates transcription of [this gene product]: Cebpa [ARACNe-GTEx, PAZAR, DoRothEA confidence D]; Esr1, Tfap2c [PAZAR, DoRothEA confidence D]; Esrra [ENCODE-proximal]; Hnf4a [ENCODE-proximal, PAZAR, DoRothEA confidence D]

Target: Gpt
Identifier: Q8QZR5
Protein name: Alanine aminotransferase 1